Lanosterol biosynthesis in Botryosphaeria dothidea

Class: Terpene metabolism. Proteins placed by automatic annotation (unreviewed entries).

Sub-pathway: lanosterol from farnesyl diphosphate
Step 2 of 3: squalene monooxygenase (EC 1.14.14.17). Genes: GTA08_BOTSDO00610 (A0A8H4N962)
  squalene + reduced [NADPH--hemoprotein reductase] + O2 = (S)-2,3-epoxysqualene + oxidized [NADPH--hemoprotein reductase] + H2O + H(+) [RHEA:25282]
